1,6-anhydro-N-acetylmuramate degradation in Paenibacillus antri

Class: Amino-sugar metabolism. Proteins placed by automatic annotation (unreviewed entries).

Member: anhydro-N-acetylmuramic acid kinase (EC 2.7.1.170). Genes: anmK (FE782_17905, A0A5R9G3I2)
  1,6-anhydro-N-acetyl-beta-muramate + ATP + H2O = N-acetyl-D-muramate 6-phosphate + ADP + H(+) [RHEA:24952]
